Galactose metabolism in Desulfomicrobium norvegicum

Class: Carbohydrate metabolism. Proteins placed by automatic annotation (unreviewed entries).

Member: UDP-glucose 4-epimerase (EC 5.1.3.2). Genes: SAMN05421830_10646 (A0A8G2F845)
  UDP-alpha-D-glucose = UDP-alpha-D-galactose [RHEA:22168]
